Organism: Paraburkholderia ribeironis. Proteins placed by automatic annotation (unreviewed entries).

Member: cellulose synthase (UDP-forming) (EC 2.4.1.12). Genes: BN2475_400104 (A0A1N7S732), cscQ (BN2475_440073, A0A1N7S8L2)
  [(1->4)-beta-D-glucosyl](n) + UDP-alpha-D-glucose = [(1->4)-beta-D-glucosyl](n+1) + UDP + H(+) [RHEA:19929]
Other members. Genes: BN2475_400108 (A0A1N7S801), BN2475_1200002 (A0A1N7SNJ5)

Pathway: bacterial cellulose biosynthesis (glycan metabolism) in Paraburkholderia ribeironis.
